N(7)-methylguanine-tRNA biosynthesis in Saccharimonas aalborgensis (SeqCode)

Class: tRNA modification. Proteins placed by automatic annotation (unreviewed entries).

Member: tRNA (guanine(46)-N(7))-methyltransferase (EC 2.1.1.33). Genes: trmB (L336_0387, R4PV64)
  guanosine(46) in tRNA + S-adenosyl-L-methionine = N(7)-methylguanosine(46) in tRNA + S-adenosyl-L-homocysteine [RHEA:42708]
